glycine biosynthesis I

Organism: Zea mays P39
Source: MaizeGDB_E2P2_P39 E2P2 pathway table (computationally predicted pathway/genome database)

Steps:
1. L-serine + a tetrahydrofolate <=> glycine + a 5,10-methylenetetrahydrofolate + H2O (EC 2.1.2.1; GLYOHMETRANS-RXN)
   enzyme: glycine hydroxymethyltransferase, encoded by Zm00040ab032150, Zm00040ab060120, Zm00040ab103470, Zm00040ab156140, Zm00040ab181140, Zm00040ab293710, Zm00040ab338530, Zm00040ab367390, Zm00040ab390080, Zm00040ab402650

Genes (10): Zm00040ab032150, Zm00040ab060120, Zm00040ab103470, Zm00040ab156140, Zm00040ab181140, Zm00040ab293710, Zm00040ab338530, Zm00040ab367390, Zm00040ab390080, Zm00040ab402650

Identifier: GLYSYN-PWY
Pathway class: Glycine Biosynthesis
Linked pathways: L-serine -> L-serine biosynthesis I
Evidence in the reference record: experimental

Summary (from the reference record of this pathway):
General Background Saccharomyces cerevisiae can biosynthesize glycine via three different pathways. When the cells are grown with glucose as the carbon source, two alternative pathways operate. In one pathway L-threonine aldolase, encoded by GLY1, produces glycine from L-threonine (which is produced from the glycolytic intermediate oxaloacetate) (see glycine biosynthesis IV). In the other pathway glycine is formed from L-serine (a product of 3-phospho-D-glycerate, another glycolytic intermediate) via two serine hydroxymethyltransferases - a cytosolic enzyme (SHMT2) and a mitochondrial enzyme (SHMT1) (see glycine biosynthesis I). The two isoforms are reported to work in opposite directions, depending on the culture conditions [PMID 9398220]. When the cells are grown with a non-fermentable carbon source, such as ethanol and acetate, glycine is produced from glyoxylate, a product of the glyoxylate cycle, by the enzyme alanine--glyoxylate aminotransferase 1 (see glycine biosynthesis III). About This Pathway This single reaction pathway, catalyzed by serine hydroxymethyltransferase, is the major pathway for biosynthesis of glycine in Escherichia coli K-12, and the main source for one carbon units, which are stored in the form of 5,10-methylenetetrahydropteroyl mono-L-glutamate. In Saccharomyces cerevisiae, mitochondrial and cytoplasmic serine hydroxymethyltransferase (SHMT) isozymes are encoded by distinct nuclear genes (SHM1 and SHM2). As in Escherichia coli, SHMT is the major provider of not only glycine, but also of one-carbon units [PMID 9398220]. When yeast was grown on L-serine as the primary one-carbon source, the cytoplasmic isozyme was the main provider of glycine and one-carbon groups for purine synthesis. When grown on glycine, the mitochondrial SHMT was the predominant isozyme catalyzing the synthesis of serine from glycine and one-carbon units. However, when both serine and glycine were present, the mitochondrial SHMT made a significant contribution of one-carbon units, but not glycine, for purine synthesis [PMID 9398220].
